Organism: Muntiacus reevesi. Proteins placed by automatic annotation (unreviewed entries).

Sub-pathway: L-homocysteine from S-adenosyl-L-homocysteine
Step 1 of 1: adenosylhomocysteinase (EC 3.13.2.1). Genes: FD755_004114 (A0A5J5MQU9), FD755_002481 (A0A5J5N4C0), FD755_012936 (A0A5N3XT16)
  S-adenosyl-L-homocysteine + H2O = L-homocysteine + adenosine [RHEA:21708]

Pathway: L-homocysteine biosynthesis (amino-acid biosynthesis) in Muntiacus reevesi.
